Oxidoreductases: acting on single donors with incorporation of molecular oxygen (oxygenases). The oxygen incorporated need not be derived from O2 (EC 1.13) in the metabolic network rhea_ORYSJ of Oryza sativa subsp. japonica (Rice)

- homogentisate 1,2-dioxygenase: 4-maleylacetoacetate + H(+) <=> homogentisate + O2 [generic compartment 1]. Genes: LOC4339844. EC 1.13.11.5
- 9-cis-epoxycarotenoid dioxygenase: (3S,5R,6R)-3,5-dihydroxy-6,7-didehydro-5,6-dihydro-12'-apo-beta-caroten-12'-al + 2-cis,4-trans-xanthoxin <=> 9'-cis-neoxanthin + O2 [generic compartment 1]. Genes: LOC4330451 or LOC4352125 or LOC_Os03g44380 or LOC4342424 or LOC9270250. EC 1.13.11.51
- 9-cis-beta-carotene 9',10'-cleaving dioxygenase: 9-cis-beta-carotene + O2 <=> beta-ionone + 9-cis-10'-apo-beta-carotenal [generic compartment 1]. Genes: LOC4336591. EC 1.13.11.68
- all-trans-10'-apo-beta-carotenal 13,14-cleaving dioxygenase: all-trans-10'-apo-beta-carotenal + O2 <=> 13-apo-beta-carotenone + (2E,4E,6E)-4-methylocta-2,4,6-trienedial [generic compartment 1]. Genes: LOC4326177. EC 1.13.11.70
- acireductone dioxygenase (Ni(2+)-requiring): 1,2-dihydroxy-5-(methylsulfanyl)pent-1-en-3-one + O2 <=> 2 H(+) + formate + CO + 3-(methylsulfanyl)propanoate [generic compartment 1]. Genes: LOC4348646 or HSFA2D or ARD3 or LOC4348647. EC 1.13.11.53
- fatty acid alpha-dioxygenase: (9Z,12Z,15Z)-octadecatrienoate + O2 <=> (R)-2-hydroperoxy-(9Z,12Z,15Z)-octadecatrienoate [generic compartment 1]. Genes: LOC_Os12g26290. EC 1.13.11.92
- inositol oxygenase: D-glucuronate + H(+) + H2O <=> myo-inositol + O2 [generic compartment 1]. Genes: LOC_Os06g36560. EC 1.13.99.1
- linoleate 9S-lipoxygenase: (9Z,12Z)-octadecadienoate + O2 <=> (9S)-hydroperoxy-(10E,12Z)-octadecadienoate [generic compartment 1]. Genes: LOC_Os03g49260 or LOC_Os03g52860 or LOC_Os03g49350 or LOC_Os03g49380. EC 1.13.11.58
- linoleate 13S-lipoxygenase: (9Z,12Z,15Z)-octadecatrienoate + O2 <=> (13S)-hydroperoxy-(9Z,11E,15Z)-octadecatrienoate [generic compartment 1]. Genes: LOC_Os04g37430 or LOC_Os03g08220 or B1168A08.24 or B1168A08.28-1. EC 1.13.11.12
- 9-cis-epoxycarotenoid dioxygenase: a 9-cis-epoxycarotenoid + O2 <=> a 12'-apo-carotenal + 2-cis,4-trans-xanthoxin [generic compartment 1]. Genes: LOC4330451 or LOC4352125 or LOC_Os03g44380 or LOC4342424 or LOC9270250. EC 1.13.11.51
- carlactone synthase: (2E,4E,6E)-7-hydroxy-4-methylhepta-2,4,6-trienal + (11R)-carlactone <=> 2 O2 + 9-cis-10'-apo-beta-carotenal [generic compartment 1]. Genes: LOC4326177. EC 1.13.11.69
- linoleate 13S-lipoxygenase: (9Z,12Z)-octadecadienoate + O2 <=> (13S)-hydroperoxy-(9Z,11E)-octadecadienoate [generic compartment 1]. Genes: LOC_Os04g37430 or LOC_Os03g08220 or B1168A08.24 or B1168A08.28-1. EC 1.13.11.12
- 9-cis-epoxycarotenoid dioxygenase: (3S,5R,6S)-5,6-epoxy-3-hydroxy-5,6-dihydro-12'-apo-beta-caroten-12'-al + 2-cis,4-trans-xanthoxin <=> 9-cis-violaxanthin + O2 [generic compartment 1]. Genes: LOC4330451 or LOC4352125 or LOC_Os03g44380 or LOC4342424 or LOC9270250. EC 1.13.11.51
- acireductone dioxygenase (Fe(2+)-requiring): 1,2-dihydroxy-5-(methylsulfanyl)pent-1-en-3-one + O2 <=> 2 H(+) + 4-methylsulfanyl-2-oxobutanoate + formate [generic compartment 1]. Genes: LOC4348646 or HSFA2D or ARD3 or LOC4348647. EC 1.13.11.54
- fatty acid alpha-dioxygenase: a (2R)-2-hydroperoxy fatty acid <=> a 1,2-saturated fatty acid + O2 [generic compartment 1]. Genes: LOC_Os12g26290. EC 1.13.11.92
- fatty acid alpha-dioxygenase: hexadecanoate + O2 <=> (2R)-2-hydroperoxyhexadecanoate [generic compartment 1]. Genes: LOC_Os12g26290. EC 1.13.11.92
- fatty acid alpha-dioxygenase: (2R)-2-hydroperoxytetradecanoate <=> tetradecanoate + O2 [generic compartment 1]. Genes: LOC_Os12g26290. EC 1.13.11.92
- fatty acid alpha-dioxygenase: (9Z,12Z)-octadecadienoate + O2 <=> (2R,9Z,12Z)-2-hydroperoxyoctadecadienoate [generic compartment 1]. Genes: LOC_Os12g26290. EC 1.13.11.92
- fatty acid alpha-dioxygenase: (2R)-2-hydroperoxyoctadecanoate <=> octadecanoate + O2 [generic compartment 1]. Genes: LOC_Os12g26290. EC 1.13.11.92
- fatty acid alpha-dioxygenase: (2R,9Z)-2-hydroperoxyoctadecenoate <=> (9Z)-octadecenoate + O2 [generic compartment 1]. Genes: LOC_Os12g26290. EC 1.13.11.92
- 2-oxoadipate dioxygenase/decarboxylase: (R)-2-hydroxyglutarate + CO2 <=> 2-oxoadipate + O2 [generic compartment 1]. Genes: FLO7. EC 1.13.11.93
